glutaminyl-tRNAgln biosynthesis via transamidation

Organism: Elaeis guineensis
Source: OilpalmCyc enzyme list, placed on PMN pathways by enzyme name (computationally predicted pathway/genome database)

Identifier: PWY-5921
Pathway class: Aminoacyl-tRNA Charging
Linked pathways: L-glutamate -> L-glutamate Biosynthesis
Evidence in the reference record: computational

Summary (from the reference record of this pathway):
The production of glutaminyl-tRNA-gln can occur in two different ways. In Gram-negative bacteria and in the cytosol of eukaryotic cells, there are separate tRNA synthetases for charging tRNAgln with L-glutamine and tRNAGlu with L-glutamate (see tRNA charging). However, Gram-positive bacteria (such as Bacillus subtilis), archaea and the chloroplasts and mitochondria of eukaryotic cells lack a synthetase for charging tRNAgln with L-glutamine (although in some protists and fungi, it is imported from the cytosol into mitochondria). This results in a misacylation of tRNAgln with L-glutamate by a nondiscriminating glutamyl-tRNAGlx synthetase. A second enzyme, glutamyl-tRNAGln amidotransferase, is used to transamidate the misacylated glutamyl-tRNA(gln) to glutaminyl-tRNA-gln. In [PMID 9342321] and in [PMID 18441100]). Other tRNA-dependent amino acid transformations have been reported for asparaginyl-tRNA, selenocysteinyl-tRNA and formylmethionyl-tRNA (reviewed in [PMID 9048478]).

Steps:
1. a tRNAGln + L-glutamate + ATP => an L-glutamyl-[tRNAGln] + AMP + diphosphate (EC 6.1.1.24; RXN-9386)
   no enzyme is linked to this step in the database
2. ATP + an L-glutamyl-[tRNAGln] => a 5-phosphooxy-L-glutamyl-[tRNAGln] + ADP (RXN-20082)
   no enzyme is linked to this step in the database
3. L-glutamine + H2O => L-glutamate + ammonia + H+ (EC 3.5.1.38, 3.5.1.2; GLUTAMIN-RXN)
   enzyme: glutaminase, encoded by p5.00_sc00019_p0259
4. a 5-phosphooxy-L-glutamyl-[tRNAGln] + ammonium => an L-glutaminyl-[tRNAGln] + phosphate + H+ (RXN-20083)
   no enzyme is linked to this step in the database
   follows step 2

Genes (1): p5.00_sc00019_p0259
